MapMan bin: Coenzyme metabolism > FMN/FAD biosynthesis > monofunctional GTP cyclohydrolase II (RibA)
Species: Chenopodium quinoa
Database: MapMan bin assignment (PLAZA 5.0)
Identifier: 7.10.2
Parent bin: Coenzyme metabolism > FMN/FAD biosynthesis

Genes assigned to this bin (2):
- AUR62001843
- AUR62009631
